RNA biosynthesis > RNA polymerase II-dependent transcription > RNA polymerase-II phosphorylation/dephosphorylation > group-II phosphatase
Lonicera japonica, MapMan bin assignment (PLAZA 5.0)

Identifier: 15.3.2.3
Parent bin: RNA biosynthesis > RNA polymerase II-dependent transcription > RNA polymerase-II phosphorylation/dephosphorylation

Genes assigned to this bin (2):
- Lj8A601G12
- Lj8C602G10
